RNA biosynthesis > RNA polymerase II-dependent transcription > transcription co-activation > TFIId complex > component SPT3/TAF13
Chenopodium quinoa, MapMan bin assignment (MapMan store resource 546)

Identifier: 15.3.4.2.8
Parent bin: RNA biosynthesis > RNA polymerase II-dependent transcription > transcription co-activation > TFIId complex

Genes assigned to this bin (2):
- aur62011833-ra
- aur62024675-ra
